A KEGG organism pathway
Organism: Fusarium vanettenii (Eukaryotes > Fungi > Ascomycetes > Sordariomycetes)
The steps and any description are KEGG's general ones. This genome's genes are matched to them by orthology.

Reaction sequence 1 (genes listed for only part of it):
1) D-Glucose 1-phosphate => UDP-glucose. UTP + D-Glucose 1-phosphate <=> Diphosphate + UDP-glucose (R00289, EC 2.7.7.9). Catalysed by UTP--glucose-1-phosphate uridylyltransferase: NECHADRAFT_65653.
2) UDP-glucose => Amylose. UDP-glucose + Amylose <=> UDP + Amylose (R00292, EC 2.4.1.11). Catalysed by glycogen synthase: NECHADRAFT_71857; glycogenin: NECHADRAFT_123235.
3) From the substrate of step 1: D-Glucose 1-phosphate => ADP-glucose. Reaction R00948. No gene is listed for this step.
4) ADP-glucose => Amylose. Reaction R02421. No gene is listed for this step.
5) Amylose <=> Starch (R02110, EC 2.4.1.18). Catalysed by 1,4-alpha-glucan branching enzyme: NECHADRAFT_63014.

Reaction sequence 2:
1) Starch => D-Glucose 1-phosphate. Starch + Orthophosphate <=> Amylose + D-Glucose 1-phosphate (R02111, EC 2.4.1.1). Catalysed by glycogen phosphorylase: NECHADRAFT_58355; glycogen debranching enzyme: NECHADRAFT_99118.
2) D-Glucose 1-phosphate <=> D-Glucose 6-phosphate (R08639, EC 5.4.2.2). Catalysed by phosphoglucomutase: NECHADRAFT_30586.

Further reactions:
  D-Glucose => D-Glucose 6-phosphate. ATP + D-Glucose <=> ADP + D-Glucose 6-phosphate (R00299, EC 2.7.1.1). Catalysed by hexokinase: hxk1 (NECHADRAFT_105821), glk1 (NECHADRAFT_36746), NECHADRAFT_91891.
  alpha,alpha-Trehalose => D-Glucose. alpha,alpha-Trehalose + H2O <=> 2 D-Glucose (R00010, EC 3.2.1.28). Catalysed by alpha,alpha-trehalase: NECHADRAFT_61064, NECHADRAFT_70989.
  D-Glucose 6-phosphate <=> D-Fructose 6-phosphate (R00771, EC 5.3.1.9). Catalysed by glucose-6-phosphate isomerase: gpi1 (NECHADRAFT_123412).
  UDP-glucose + D-Glucose 6-phosphate => alpha,alpha'-Trehalose 6-phosphate. UDP-glucose + alpha-D-Glucose 6-phosphate <=> UDP + alpha,alpha'-Trehalose 6-phosphate (R02737, EC 2.4.1.15). Catalysed by trehalose 6-phosphate synthase: NECHADRAFT_104055; trehalose 6-phosphate synthase/phosphatase: NECHADRAFT_73084.
  alpha,alpha'-Trehalose 6-phosphate => alpha,alpha-Trehalose. alpha,alpha'-Trehalose 6-phosphate + H2O <=> alpha,alpha-Trehalose + Orthophosphate (R02778, EC 3.1.3.12). Catalysed by trehalose 6-phosphate synthase/phosphatase: NECHADRAFT_73084.
  Cellulose => Cellobiose. Cellulose + H2O <=> Cellulose + Cellobiose (R02886, EC 3.2.1.91). Catalysed by cellulose 1,4-beta-cellobiosidase: NECHADRAFT_52498, NECHADRAFT_98804; cellulose 1,4-beta-cellobiosidase: NECHADRAFT_73991.
  Cellobiose => D-Glucose. Cellobiose + H2O <=> 2 D-Glucose (R00306, EC 3.2.1.21). Catalysed by beta-glucosidase: NECHADRAFT_37665, NECHADRAFT_49927, NECHADRAFT_53829, NECHADRAFT_91617; beta-glucosidase: NECHADRAFT_105864, NECHADRAFT_106576, NECHADRAFT_122418, NECHADRAFT_122923, NECHADRAFT_123279, NECHADRAFT_21273, NECHADRAFT_35749, NECHADRAFT_39290, NECHADRAFT_39407, NECHADRAFT_39687, NECHADRAFT_44831, NECHADRAFT_51328, NECHADRAFT_52477, NECHADRAFT_54877, NECHADRAFT_55920, NECHADRAFT_56640, NECHADRAFT_56711, NECHADRAFT_61525, NECHADRAFT_70519, NECHADRAFT_72948, NECHADRAFT_77126, NECHADRAFT_77768, NECHADRAFT_84017, NECHADRAFT_85035, NECHADRAFT_85563, NECHADRAFT_86579, NECHADRAFT_86655, NECHADRAFT_86986, NECHADRAFT_87950, NECHADRAFT_88556, NECHADRAFT_90516, NECHADRAFT_91612, NECHADRAFT_94882, NECHADRAFT_96422.
  Cellulose => Cellodextrin. Cellulose + H2O <=> Cellulose + Cellodextrin (R11307, EC 3.2.1.4). Catalysed by endoglucanase: NECHADRAFT_105936, NECHADRAFT_30163, NECHADRAFT_55882, NECHADRAFT_90120, NECHADRAFT_97581; cellulase: NECHADRAFT_42608.
  Cellodextrin => Cellobiose + D-Glucose. Cellodextrin + (n-2) H2O <=> (n-2) D-Glucose + Cellobiose (R02887, EC 3.2.1.21). Catalysed by beta-glucosidase: NECHADRAFT_37665, NECHADRAFT_49927, NECHADRAFT_53829, NECHADRAFT_91617; beta-glucosidase: NECHADRAFT_105864, NECHADRAFT_106576, NECHADRAFT_122418, NECHADRAFT_122923, NECHADRAFT_123279, NECHADRAFT_21273, NECHADRAFT_35749, NECHADRAFT_39290, NECHADRAFT_39407, NECHADRAFT_39687, NECHADRAFT_44831, NECHADRAFT_51328, NECHADRAFT_52477, NECHADRAFT_54877, NECHADRAFT_55920, NECHADRAFT_56640, NECHADRAFT_56711, NECHADRAFT_61525, NECHADRAFT_70519, NECHADRAFT_72948, NECHADRAFT_77126, NECHADRAFT_77768, NECHADRAFT_84017, NECHADRAFT_85035, NECHADRAFT_85563, NECHADRAFT_86579, NECHADRAFT_86655, NECHADRAFT_86986, NECHADRAFT_87950, NECHADRAFT_88556, NECHADRAFT_90516, NECHADRAFT_91612, NECHADRAFT_94882, NECHADRAFT_96422.
  Cellodextrin <=> Cellobiose (R11308, EC 3.2.1.4, 3.2.1.91). Catalysed by endoglucanase: NECHADRAFT_105936, NECHADRAFT_30163, NECHADRAFT_55882, NECHADRAFT_90120, NECHADRAFT_97581; cellulose 1,4-beta-cellobiosidase: NECHADRAFT_52498, NECHADRAFT_98804; cellulase: NECHADRAFT_42608; cellulose 1,4-beta-cellobiosidase: NECHADRAFT_73991.
  ADP-glucose => D-Glucose 1-phosphate. ADP-glucose + H2O <=> AMP + D-Glucose 1-phosphate (R00951, EC 3.6.1.21). Catalysed by ADP-sugar diphosphatase: NECHADRAFT_40647.
  Starch => D-Glucose. Starch + H2O <=> D-Glucose + Starch (R01790, EC 3.2.1.3). Catalysed by glucoamylase: NECHADRAFT_92513.
  Starch <=> Dextrin + Maltose (R02112, EC 3.2.1.1). Catalysed by alpha-amylase: NECHADRAFT_51674.
  Maltose => D-Glucose. Maltose + H2O <=> 2 D-Glucose (R00028, EC 3.2.1.20). Catalysed by alpha-glucosidase: NECHADRAFT_40401, NECHADRAFT_42384, NECHADRAFT_70633, NECHADRAFT_74531.
  Dextrin => D-Glucose. Dextrin + H2O <=> D-Glucose + Dextrin (R01791, EC 3.2.1.10, 3.2.1.3). Catalysed by glucoamylase: NECHADRAFT_92513; oligo-1,6-glucosidase: NECHADRAFT_101162, NECHADRAFT_105966, NECHADRAFT_52845.
  Maltodextrin => Maltose. Maltodextrin + H2O <=> Maltose (R11262, EC 3.2.1.1). Catalysed by alpha-amylase: NECHADRAFT_51674.
  Sucrose => D-Glucose + D-Fructose. Sucrose + H2O <=> D-Fructose + D-Glucose (R00801, EC 3.2.1.10, 3.2.1.20, 3.2.1.26). Catalysed by oligo-1,6-glucosidase: NECHADRAFT_101162, NECHADRAFT_105966, NECHADRAFT_52845; alpha-glucosidase: NECHADRAFT_40401, NECHADRAFT_42384, NECHADRAFT_70633, NECHADRAFT_74531; beta-fructofuranosidase: NECHADRAFT_41174, NECHADRAFT_48604, NECHADRAFT_53858, NECHADRAFT_77788, NECHADRAFT_96948.
  D-Fructose => D-Fructose 6-phosphate. ATP + D-Fructose <=> ADP + D-Fructose 6-phosphate (R00760, EC 2.7.1.1). Catalysed by hexokinase: hxk1, glk1, NECHADRAFT_91891.
  Sucrose 6-phosphate => D-Fructose + D-Glucose 6-phosphate. Sucrose 6-phosphate + H2O <=> D-Fructose + D-Glucose 6-phosphate (R03921, EC 3.2.1.26). Catalysed by beta-fructofuranosidase: NECHADRAFT_41174, NECHADRAFT_48604, NECHADRAFT_53858, NECHADRAFT_77788, NECHADRAFT_96948.
  Isomaltose => D-Glucose. Isomaltose + H2O <=> alpha-D-Glucose + D-Glucose (R01718, EC 3.2.1.10). Catalysed by oligo-1,6-glucosidase: NECHADRAFT_101162, NECHADRAFT_105966, NECHADRAFT_52845.
  UDP-glucose => 1,3-beta-D-Glucan. UDP-glucose + 1,3-beta-D-Glucan <=> UDP + 1,3-beta-D-Glucan (R03118, EC 2.4.1.34). Catalysed by 1,3-beta-glucan synthase: FKS1 (NECHADRAFT_59665), NECHADRAFT_88969.
  1,3-beta-D-Glucan => D-Glucose. 1,3-beta-D-Glucan + H2O <=> D-Glucose + 1,3-beta-D-Glucan (R00308, EC 3.2.1.39, 3.2.1.58). Catalysed by glucan endo-1,3-beta-D-glucosidase: NECHADRAFT_106419, NECHADRAFT_5675; glucan 1,3-beta-glucosidase: NECHADRAFT_106067, NECHADRAFT_32673, NECHADRAFT_70623, NECHADRAFT_91874.
  beta-D-Glucoside => D-Glucose. beta-D-Glucoside + H2O <=> D-Glucose + ROH (R03527, EC 3.2.1.21). Catalysed by beta-glucosidase: NECHADRAFT_37665, NECHADRAFT_49927, NECHADRAFT_53829, NECHADRAFT_91617; beta-glucosidase: NECHADRAFT_105864, NECHADRAFT_106576, NECHADRAFT_122418, NECHADRAFT_122923, NECHADRAFT_123279, NECHADRAFT_21273, NECHADRAFT_35749, NECHADRAFT_39290, NECHADRAFT_39407, NECHADRAFT_39687, NECHADRAFT_44831, NECHADRAFT_51328, NECHADRAFT_52477, NECHADRAFT_54877, NECHADRAFT_55920, NECHADRAFT_56640, NECHADRAFT_56711, NECHADRAFT_61525, NECHADRAFT_70519, NECHADRAFT_72948, NECHADRAFT_77126, NECHADRAFT_77768, NECHADRAFT_84017, NECHADRAFT_85035, NECHADRAFT_85563, NECHADRAFT_86579, NECHADRAFT_86655, NECHADRAFT_86986, NECHADRAFT_87950, NECHADRAFT_88556, NECHADRAFT_90516, NECHADRAFT_91612, NECHADRAFT_94882, NECHADRAFT_96422.

Other genes on the map:
  NECHADRAFT_57816: glycosyltransferase family 20 [K22337]

Compounds on the reference map, across all species:
UDP-glucose; D-Glucose; D-Fructose 6-phosphate; Sucrose; D-Glucose 6-phosphate; D-Fructose; D-Glucose 1-phosphate; Cellobiose; Maltose; Isomaltose; Starch; Dextran; GDP-glucose; ADP-glucose; CDP-glucose; beta-D-Glucose 1-phosphate; alpha,alpha'-Trehalose 6-phosphate; Amylose; Dextrin; Cellulose; beta-D-Glucoside; 1,3-beta-D-Glucan; Cyclomaltodextrin; alpha,alpha-Trehalose; alpha-D-Glucose 1,6-bisphosphate; Levanbiose; Cellodextrin; Maltodextrin; Sucrose 6'-phosphate; Maltose 6'-phosphate; (2,1-beta-D-Fructosyl)n; 6-Phospho-beta-D-glucosyl-(1,4)-D-glucose; 3-Ketosucrose; Levan; 1-alpha-D-[(1->4)-alpha-D-Glucosyl](n-1)-alpha-D-glucopyranoside; Sucrose 6-phosphate; alpha-Maltose 1-phosphate

This pathway is Starch and sucrose metabolism - Fusarium vanettenii.
KEGG pathway nhe00500
Class: Metabolism > Carbohydrate metabolism

Modules complete in this genome:
  Glycogen degradation, glycogen => glucose-6P (M00855)
  Glycogen biosynthesis, glucose-1P => glycogen/starch (M00854)

Related pathways:
  Glycolysis / Gluconeogenesis; Amino sugar and nucleotide sugar metabolism
